Streptomycin biosynthesis - Rickettsia africae
KEGG pathway raf00521
Organism: Rickettsia africae (Prokaryotes > Bacteria > Alphaproteobacteria > Rickettsia)
Derived from the reference map by orthology, which does not show that the pathway is active here.
Class: Metabolism > Biosynthesis of other secondary metabolites

[Reactions]
  dTDP-4-dehydro-beta-L-rhamnose => dTDP-L-rhamnose. dTDP-L-rhamnose + NADP+ <=> dTDP-4-dehydro-beta-L-rhamnose + NADPH + H+ (R02777, EC 1.1.1.133). Catalysed by dTDP-4-dehydrorhamnose reductase: RAF_ORF0425.
  1D-myo-Inositol 3-phosphate => myo-Inositol. 1D-myo-Inositol 3-phosphate + H2O <=> myo-Inositol + Orthophosphate (R01187, EC 3.1.3.25). Catalysed by myo-inositol-1(or 4)-monophosphatase: suhB (RAF_ORF0300).
